Malonyl-CoA biosynthesis in Ectopseudomonas toyotomiensis

Class: Lipid metabolism. Proteins placed by automatic annotation (unreviewed entries).

Sub-pathway: malonyl-CoA from acetyl-CoA
Step 1 of 1: biotin carboxylase (EC 6.3.4.14). Genes: SAMN05216177_102551 (A0A1I5PZR9), SAMN05216177_105400 (A0A1I5TX47)
  N(6)-biotinyl-L-lysyl-[protein] + hydrogencarbonate + ATP = N(6)-carboxybiotinyl-L-lysyl-[protein] + ADP + phosphate + H(+) [RHEA:13501]
Step 1 of 1: acetyl-CoA carboxytransferase (EC 2.1.3.15). Genes: accD (SAMN05216177_103454, A0A1I5RF84), accA (SAMN05216177_111103, A0A1I5XP14)
  N(6)-carboxybiotinyl-L-lysyl-[protein] + acetyl-CoA = N(6)-biotinyl-L-lysyl-[protein] + malonyl-CoA [RHEA:54728]

Not placed at a step:
Other members. Genes: SAMN05216177_11373 (A0A1I5YB16)
